A KEGG organism pathway
Organism: Actinopolyspora erythraea (Prokaryotes > Bacteria > Actinomycetota > Actinopolyspora)
Projected from a reference pathway through KEGG orthologs, so not all of it need apply to this organism.
Only part of this genome's gene assignments is listed here.

Reactions:
  5-Carboxy-2-pentenoyl-CoA => (3S)-3-Hydroxyadipyl-CoA. 5-Carboxy-2-pentenoyl-CoA + H2O <=> (3S)-3-Hydroxyadipyl-CoA (R06942, EC 4.2.1.17). Catalysed by enoyl-CoA hydratase: CDG81_05410; 3-hydroxyacyl-CoA dehydrogenase / enoyl-CoA hydratase / 3-hydroxybutyryl-CoA epimerase: CDG81_04860.
  (3S)-3-Hydroxyadipyl-CoA => 3-Oxoadipyl-CoA. (3S)-3-Hydroxyadipyl-CoA + NAD+ <=> 3-Oxoadipyl-CoA + NADH + H+ (R06941, EC 1.1.1.35). Catalysed by 3-hydroxyacyl-CoA dehydrogenase / enoyl-CoA hydratase / 3-hydroxybutyryl-CoA epimerase: CDG81_04860.

The pathway described above: Caprolactam degradation - Actinopolyspora erythraea
KEGG pathway aey00930
Class: Metabolism > Xenobiotics biodegradation and metabolism
